# Pentose and glucuronate interconversions - Methylotuvimicrobium alcaliphilum
KEGG pathway mah00040
Organism: Methylotuvimicrobium alcaliphilum (Prokaryotes > Bacteria > other Gammaproteobacteria > Methylotuvimicrobium)
Derived from the reference map by orthology, which does not show that the pathway is active here.
Class: Metabolism > Carbohydrate metabolism

Reactions
UDP-glucose <=> UDP-glucuronate. UDP-glucose + H2O + 2 NAD+ <=> UDP-glucuronate + 2 NADH + 2 H+ (R00286, EC 1.1.1.22). Catalysed by UDPglucose 6-dehydrogenase: udg (MEALZ_0384).
D-Glucose 1-phosphate => UDP-glucose. UTP + D-Glucose 1-phosphate <=> Diphosphate + UDP-glucose (R00289, EC 2.7.7.9). Catalysed by UTP--glucose-1-phosphate uridylyltransferase: galU (MEALZ_2754).
D-Ribulose 5-phosphate <=> D-Xylulose 5-phosphate (R01529, EC 5.1.3.1). Catalysed by ribulose-phosphate 3-epimerase: ppe (MEALZ_3997).

Compounds on the reference map, across all species
Pyruvate; 2-Oxoglutarate; UDP-glucose; D-Glucose 1-phosphate; Glycerone phosphate; Glycerol; UDP-glucuronate; D-Xylose; D-Glucuronate; D-Ribulose 5-phosphate; 2-Dehydro-3-deoxy-D-gluconate; D-Arabinose; D-Xylulose 5-phosphate; L-Arabinose; Glycolaldehyde; D-Ribulose; D-Xylulose; L-Xylulose; D-Galacturonate; Xylitol; 2,5-Dioxopentanoate; Pectate; Ribitol; D-Lyxose; D-Xylonate; L-Ribulose; D-Mannonate; L-Arabitol; D-Tagaturonate; 3-Dehydro-L-gulonate; Pectin; CDP-ribitol; L-Gulonate; D-Altronate; D-Fructuronate; D-Ribitol 5-phosphate; L-Ribulose 5-phosphate; L-Lyxose; D-Arabitol; D-Xylonolactone; Digalacturonate; L-Glyceraldehyde; D-Xylono-1,4-lactone; beta-D-Glucuronoside; L-Xylulose 5-phosphate; 2-Dehydro-3-deoxy-D-xylonate; 5-Dehydro-4-deoxy-D-glucuronate; (4S)-4,6-Dihydroxy-2,5-dioxohexanoate; (4R,5S)-4,5,6-Trihydroxy-2,3-dioxohexanoate; D-Glucuronate 1-phosphate; L-Xylonate; L-Lyxonate; 4-(4-Deoxy-alpha-D-gluc-4-enuronosyl)-D-galacturonate; L-Xylulose 1-phosphate; 3-Dehydro-L-gulonate 6-phosphate; L-Galactonate; 2-Dehydro-3-deoxy-L-galactonate; 3,6-Anhydro-alpha-L-galactopyranose; 3,6-Anhydro-L-galactonate; D-Ribulose 1-phosphate; 4-Deoxy-L-threo-hex-4-enopyranuronate

Related pathways
Glycolysis / Gluconeogenesis; Citrate cycle (TCA cycle); Pentose phosphate pathway; Galactose metabolism; Ascorbate and aldarate metabolism; Amino sugar and nucleotide sugar metabolism; Glycerolipid metabolism; Inositol phosphate metabolism; Riboflavin metabolism
